Xylose Degradation I (SMP0332112, PW337812)

Organism: Cedecea davisae DSM 4568
Category: Metabolite Pathway / Metabolic
Propagated by homology from SMP0002117

Description:
Escherichia coli can utilize D-xylose as the sole source of carbon and energy for the cell. A low-affinity proton motive force or a high-affinity ATP-driven (ABC) transport system brings unphosphorylated D-xylose into the cell. Following entry, D-xylose is converted to D-xylulose by an isomerase and then converted to the pentose phosphate pathway intermediate, D-xylulose 5-phosphate via a kinase. D-xylulose 5-phosphate can then enter pathways of metabolism to meet the cells needs.

Compounds and other labels in the diagram:
Adenosine diphosphate; Adenosine triphosphate; D-Xylulose; Hydrogen Ion; Phosphate; Xylulose 5-phosphate; β-D-xylopyranose

Reactions among these elements:
1. D-Xylulose + Adenosine triphosphate => Xylulose 5-phosphate + Adenosine diphosphate + Hydrogen Ion; enzyme: Xylulose kinase